Cytoskeleton organisation > microfilament network > actin polymerisation > SCAR/WAVE ARP2/3-activating complex > component NAP1
Calamus simplicifolius, MapMan bin assignment (PLAZA 5.0)

Identifier: 20.2.2.2.2
Parent bin: Cytoskeleton organisation > microfilament network > actin polymerisation > SCAR/WAVE ARP2/3-activating complex

Genes assigned to this bin (1):
- CALSI_Maker00040557
